Organism: Elaeis guineensis
Source: MapMan bin assignment (PLAZA 5.0)

Genes assigned to this bin (3):
- p5.00_sc00017_p0224
- p5.00_sc00134_p0034
- p5.00_sc00273_p0012

MapMan bin: Protein modification > phosphorylation > TKL protein kinase superfamily > protein kinase (LysM)
Identifier: 18.4.1.21
Parent bin: Protein modification > phosphorylation > TKL protein kinase superfamily
